L-phenylalanine degradation in Herbaspirillum aquaticum

Class: Amino-acid degradation. Proteins placed by automatic annotation (unreviewed entries).

Sub-pathway: acetoacetate and fumarate from L-phenylalanine
Step 1 of 6: phenylalanine 4-monooxygenase (EC 1.14.16.1). Genes: CEJ45_10420 (A0A225STY4)
  (6R)-L-erythro-5,6,7,8-tetrahydrobiopterin + L-phenylalanine + O2 = (4aS,6R)-4a-hydroxy-L-erythro-5,6,7,8-tetrahydrobiopterin + L-tyrosine [RHEA:20273]
Step 4 of 6: homogentisate 1,2-dioxygenase (EC 1.13.11.5). Genes: hmgA (CEJ45_11660, A0A225STL5)
  homogentisate + O2 = 4-maleylacetoacetate + H(+) [RHEA:15449]

Not placed at a step:
Other members. Genes: fahA (CEJ45_11655, A0A225STD9)
